Pathway: Toluene degradation - Exiguobacterium marinum
KEGG pathway emm00623
Organism: Exiguobacterium marinum (Prokaryotes > Bacteria > Bacilli > Exiguobacterium)
Derived from the reference map by orthology, which does not show that the pathway is active here.
Class: Metabolism > Xenobiotics biodegradation and metabolism

Reactions
- 4-Hydroxybenzaldehyde => 4-Hydroxybenzoate. 4-Hydroxybenzaldehyde + NADP+ + H2O <=> 4-Hydroxybenzoate + NADPH + H+ (R01294, EC 1.2.1.96). Catalysed by 4-hydroxybenzaldehyde dehydrogenase (NADP+): PTI97_13080.
- 4-Hydroxy-3-methylbenzaldehyde => 4-Hydroxy-3-methylbenzoate. 4-Hydroxy-3-methylbenzaldehyde + NADP+ + H2O <=> 4-Hydroxy-3-methylbenzoate + NADPH + H+ (R11195, EC 1.2.1.96). Catalysed by 4-hydroxybenzaldehyde dehydrogenase (NADP+): PTI97_13080.
